Clusters of the STRING functional association network
Organism: Proteus mirabilis

Copper transport protein C/D, and Uncharacterised MFS-type transporter YbfB: AND13288.1, copD, copC, AND13681.1, AND13683.1
Mixed, incl. Programmed cell death, and Trimeric autotransporter adhesin YadA-like, C-terminal membrane anchor domain: ybaK, AND12056.1, AND12057.1, yohJ, AND15131.1, sanA
Mixed, incl. Negative regulation of biosynthetic process, and Toxin-antitoxin complex: AND15073.1, AND11380.1, AND11573.1, AND11726.1, AND11727.1, pacA, AND11730.1, AND11731.1, AND11732.1, gbpA, AND11831.1, AND11843.1, tetRJ, yfeX_2, AND12106.1, AND12107.1, AND12321.1, AND12595.1, AND12613.1, AND12796.1, AND12817.1, emrE_1, AND12819.1, AND12959.1, AND13125.1, AND13126.1, hicB, AND13305.1, AND13316.1, AOUC001_11295, AND13444.1, AND13445.1, AOUC001_11315, AND13802.1, AND13837.1, yetF, tpd, AND14171.1, AND14172.1, AND14173.1, AND14174.1, AND14548.1, AND14549.1, AOUC001_17560, sfsB, tetR
Mostly uncharacterized, incl. Peptidase S24-like, and Toxin-antitoxin complex: AND15073.1, AND11380.1, AND11573.1, AND11726.1, AND11727.1, pacA, AND11730.1, AND11731.1, AND11732.1, gbpA, AND11831.1, AND11843.1, tetRJ, yfeX_2, AND12321.1, AND12595.1, AND12613.1, AND12796.1, AND12817.1, emrE_1, AND12819.1, AND13125.1, AND13126.1, hicB, AND13316.1, AOUC001_11295, AND13444.1, AND13445.1, AOUC001_11315, AND13802.1, AND13837.1, yetF, tpd, AND14171.1, AND14172.1, AND14173.1, AND14174.1, tetR
Mixed, incl. Tetracycline repressor TetR, C-terminal, and Dyp-type peroxidase: AND15073.1, AND11380.1, AND11573.1, AND11843.1, tetRJ, yfeX_2, AND13125.1, AND13316.1, AOUC001_11315, yetF, tpd, AND14171.1, AND14172.1, AND14173.1, AND14174.1, tetR
Mixed, incl. Peptidyl-prolyl cis-trans isomerase domain superfamily, and DbpA RNA binding domain: AND11688.1, apaH, apaG, ksgA, pdxA, surA, AND12252.1, AND12253.1, AND13103.1, AND13453.1, ybfF, deaD
Mixed, incl. Tetracycline repressor TetR, C-terminal, and Dyp-type peroxidase: AND15073.1, AND11380.1, AND11843.1, tetRJ, yfeX_2, tpd, AND14171.1, AND14172.1, AND14173.1, AND14174.1, tetR
Iron ion transmembrane transporter activity, and Dyp-type peroxidase: tpd, AND14171.1, AND14172.1, AND14173.1, AND14174.1
Tetracycline repressor TetR, C-terminal, and Sugar (and other) transporter: AND15073.1, AND11380.1, AND11843.1, tetRJ, tetR
Mixed, incl. DbpA RNA binding domain   , and Nucleotide diphosphatase activity: apaH, AND13103.1, AND13453.1, ybfF, deaD
Mixed, incl. Peptidase S24-like, and Toxin-antitoxin complex: AND11726.1, AND11727.1, pacA, AND11730.1, AND11731.1, AND11732.1, gbpA, AND11831.1, AND12321.1, AND12595.1, AND12613.1, AND12796.1, AND13126.1, hicB, AOUC001_11295, AND13444.1, AND13445.1, AND13802.1, AND13837.1
Peptidase S24-like, and SOS response: AND12321.1, AND12595.1, AND12613.1, AND12796.1, AND13802.1, AND13837.1
Mixed, incl. SGNH hydrolase-type esterase domain, and Bacterial surface antigen (D15): AND11726.1, AND11727.1, pacA, AND11730.1, AND11731.1, AND11732.1
Mixed, incl. Dodecin-like, and DUF465 superfamily: AND12106.1, AND12107.1, AND12959.1, AND13305.1, AND14548.1, AND14549.1, AOUC001_17560, sfsB
Mixed, incl. Intermembrane lipid transfer, and Paraquat-inducible protein A: AND12399.1, mdtG, AND12774.1, AND12775.1, tmcA, AND12777.1, AND12813.1, AND12814.1, AND13285.1, AND13286.1, AND13287.1, yccS, AND13548.1, pqiC, pqiB, pqiA, uup, rlmL, AND13641.1, grxA, rbn, AND14285.1, yhhQ
Mixed, incl. Intermembrane lipid transfer, and Paraquat-inducible protein A: AND12399.1, AND12813.1, AND12814.1, AND13285.1, AND13286.1, AND13287.1, yccS, AND13548.1, pqiC, pqiB, pqiA, uup, rlmL, AND13641.1, grxA, AND14285.1, yhhQ
Mixed, incl. THUMP domain, and Paraquat-inducible protein A: pqiC, pqiB, pqiA, uup, rlmL
Mixed, incl. Nickel cation transport, and Basic amino acid transport: AND12399.1, AND12813.1, AND12814.1, yccS, AND13641.1, grxA, AND14285.1, yhhQ
Mixed, incl. Beta-lactamase superfamily domain, and Tetracycline resistance protein TetA/multidrug resistance protein MdtG: mdtG, AND12774.1, AND12775.1, tmcA, AND12777.1, rbn
Mixed, incl. RpiR-like, SIS domain, and RmlC-like cupin domain superfamily: murR_4, AND11561.1, yhjD, rlmJ, AND11585.1, AND12077.1, AND12108.1, yfcD, sinR, AND12640.1, AND12641.1, AND12805.1, AND12806.1, AND12807.1, AND12874.1, hexR, AND13242.1, AND13447.1, AND13448.1, AND14512.1, AND14516.1, AND14517.1
Mixed, incl. RpiR-like, SIS domain, and HIT domain: murR_4, AND11585.1, AND12077.1, AND12108.1, AND12805.1, AND12806.1, AND12807.1, AND12874.1, hexR, AND14516.1, AND14517.1
RpiR-like, SIS domain: murR_4, AND11585.1, AND12108.1, hexR, AND14516.1, AND14517.1
Mixed, incl. HIT domain, and Bacterial-type flagellum-dependent swarming motility: AND12077.1, AND12805.1, AND12806.1, AND12807.1, AND12874.1
Mixed, incl. Methyltransferase domain, and RmlC-like cupin domain superfamily: AND11561.1, yhjD, rlmJ, yfcD, sinR, AND12640.1, AND12641.1, AND13242.1, AND13447.1, AND13448.1, AND14512.1
Mixed, incl. Branched-chain amino acid transport, and Cupin domain: sinR, AND12640.1, AND12641.1, AND13242.1, AND14512.1
Mixed, incl. DedA family, and Domain of unknown function DUF1971: AND12109.1, yceJ, yceI, AND12112.1, AND12113.1, AND12114.1, yeeX, lacY, AND13461.1, AND13462.1, AND14283.1, yghB, nhaR, nhaA, yqjA, yabI, AND15160.1
Mixed, incl. DedA family, and Antiporter activity: AND12109.1, yceJ, yceI, AND12112.1, AND12113.1, AND12114.1, lacY, yghB, nhaR, nhaA, yqjA, yabI
DedA family, and Regulation of pH: lacY, yghB, nhaR, nhaA, yqjA, yabI
Mixed, incl. Ion channel, and Killing by symbiont of host cells: AND12109.1, yceJ, yceI, AND12112.1, AND12113.1, AND12114.1
Mixed, incl. GNAT domain, and Permease family: purP, fixJ, AND12256.1, AND12257.1, ypeA, AND12430.1, AND12431.1, speG, uraA, AND12764.1, ynfD, ynfB, AND13074.1, AND13075.1, ykgB, AND14430.1, AND14431.1, panM, AND14507.1, AND14508.1, speG_1, yjcD
Mixed, incl. Spermine catabolic process, and Acetyltransferase (GNAT) family: AND12256.1, AND12257.1, speG, ynfD, ynfB, AND13074.1, AND13075.1, ykgB, AND14430.1, AND14431.1, panM
Mixed, incl. Spermine catabolic process, and Activator: speG, ynfD, ynfB, AND13074.1, AND13075.1, ykgB
Acetyltransferase (GNAT) family, and Helix_turn_helix multiple antibiotic resistance protein: AND12256.1, AND12257.1, AND14430.1, AND14431.1, panM
Mixed, incl. Purine nucleobase transport, and Cation/H+ exchanger: purP, ypeA, AND12430.1, AND12431.1, AND14507.1, AND14508.1, speG_1, yjcD
Mixed, incl. Transposase activity, and Threonine/Serine exporter, ThrE: AND11334.1, AND11335.1, AND11336.1, AND11337.1, AND11338.1, AND11388.1, AND11389.1, AND11390.1, AND11391.1, AND11392.1, AND11729.1, nlpE, tyrP, AND12540.1, AND12723.1, AND12725.1, yjjP, yjjB, AND12995.1, AND12997.1, ydeE, AND13309.1, AND13310.1, mtr, AND13667.1, dcuC, AND14207.1, ychN, AND14209.1, AND14251.1, sirA_1, yedE, AND14795.1, wemF, ycdZ, ygiW, AND14981.1, AND14982.1, AND15170.1, AND14983.1, AOUC001_19760, AND14991.1, AND15036.1, AND15037.1, AND15038.1, AND15039.1, AND15040.1
Mixed, incl. Threonine/Serine exporter, ThrE, and Tryptophan/tyrosine transporter: AND11729.1, tyrP, AND12540.1, AND12723.1, AND12725.1, yjjP, yjjB, ydeE, AND13309.1, AND13310.1, mtr, AND13667.1, dcuC, AND14207.1, ychN, AND14209.1, sirA_1, yedE, ycdZ, ygiW
Mixed, incl. Response to oxygen levels, and TusA-like domain: AND11729.1, ydeE, AND13309.1, AND13310.1, AND13667.1, sirA_1, yedE
Mixed, incl. Threonine/Serine exporter, ThrE, and Tryptophan/tyrosine transporter: tyrP, yjjP, yjjB, mtr, dcuC, AND14207.1, ychN, AND14209.1, ycdZ, ygiW
Threonine/Serine exporter, ThrE, and Tryptophan/tyrosine transporter: tyrP, yjjP, yjjB, dcuC, ycdZ
DNA replication, and DNA topological change: AND11387.1, polA, lexA, ssb, uvrA, dnaB, holD, dnaG, parE, parC, AND11914.1, xni, dnaE, mutS, ybcJ, yacG, AND12307.1, recN, ligA, gyrA, holE2, hda, uvrC, topA, mfd, holB, AND13515.1, sulA, uvrB, AND13833.1, AND13845.1, holA, recA, dinB, topB_2, dnaQ, rnhA, dnaX, sbcD, AND14282.1, AND14533.1, mutL, recQ, uvrD, rep, priA, gyrB, recF, dnaN, dnaA, AND15027.1
